L-kynurenine degradation in Ascaris suum

Class: Amino-acid degradation. Proteins placed by automatic annotation (unreviewed entries).

Sub-pathway: L-alanine and anthranilate from L-kynurenine
Step 1 of 1: kynureninase (EC 3.7.1.3). Genes: F1KXI0
  3-hydroxy-L-kynurenine + H2O = 3-hydroxyanthranilate + L-alanine + H(+) [RHEA:25143]
  L-kynurenine + H2O = anthranilate + L-alanine + H(+) [RHEA:16813]

Not placed at a step:
Other members. Genes: F1KYH0
